EMBL GEMs Arenibacter certesii DSM 19833: Methionine Metabolism
Organism: Arenibacter certesii DSM 19833
19 reactions and 14 genes.
The model file names no subsystems; reactions are grouped by the subsystem or pathway that their identifiers have in BiGG, VMH, KEGG or MetaCyc, so a group may be only a fragment of its pathway.

1. Homoserine O trans acetylase, EC 2.3.1.31
   Acetyl-CoA + L-Homoserine <-> CoA + O Acetyl L homoserine  (cytosol)
   Genes: WP_026813766.1

2. O acetylhomoserine  thiol  lyase, EC 2.5.1.49
   Hydrogen sulfide + O Acetyl L homoserine -> Acetate + H+ + L-Homocysteine  (cytosol)
   Genes: WP_026811939.1 or WP_026813766.1

3. Adenosylhomocysteinase, EC 3.3.1.1
   S-Adenosyl-L-homocysteine + H2O <-> Adenosine + L-Homocysteine  (cytosol)
   Genes: WP_026814658.1

4. Cystathionine beta synthase, EC 4.2.1.22
   L-Homocysteine + L-Serine -> L-Cystathionine + H2O  (cytosol)
   Genes: WP_026812212.1 or WP_026813054.1

5. Cystathionine g lyase, EC 4.4.1.1
   L-Cystathionine + H2O -> 2-Oxobutanoate + L-Cysteine + Ammonium  (cytosol)
   Genes: WP_026811939.1

6. Metb1, EC 2.5.1.48
   L-Cysteine + O Acetyl L homoserine -> Acetate + L-Cystathionine + H+  (cytosol)
   Genes: WP_026811939.1

7. O-succinylhomoserine lyase (L-cysteine), EC 2.5.1.48
   L-Cysteine + O-Succinyl-L-homoserine -> L-Cystathionine + H+ + Succinate  (cytosol)
   Genes: WP_026811939.1 or WP_026813766.1

8. Methionine synthase, EC 2.1.1.13
   5-Methyltetrahydrofolate + L-Homocysteine -> H+ + L-Methionine + 5,6,7,8-Tetrahydrofolate  (cytosol)
   Genes: WP_084418809.1

9. Methionine adenosyltransferase, EC 2.5.1.6
   ATP + H2O + L-Methionine -> S-Adenosyl-L-methionine + Phosphate + Diphosphate  (cytosol)
   Genes: WP_026813765.1

10. Cytosine 5 methyltransferase, EC 2.1.1.37
   S-Adenosyl-L-methionine + Cytosine <-> S-Adenosyl-L-homocysteine + H+ + 5-Methylcytosine  (cytosol)

11. Methionine g lyase, EC 4.4.1.11
   H2O + L-Methionine -> 2-Oxobutanoate + Ammonium + Methanethiol  (cytosol)
   Genes: WP_026813768.1

12. Methionine oxidation (spontaneous)
   Hydrogen peroxide + L-Methionine -> H2O + L-Methionine Sulfoxide  (cytosol)
   Genes: none (spontaneous)

13. L-methionine-S-oxide reductase, EC 1.8.4.14
   L-Methionine Sulfoxide + Reduced thioredoxin -> H2O + L-Methionine + Oxidized thioredoxin  (cytosol)
   Genes: WP_026813135.1 or WP_026813136.1

14. Methionine oxidation 2 (spontaneous)
   Hydrogen peroxide + L-Methionine -> H2O + L-methionine-R-sulfoxide  (cytosol)
   Genes: none (spontaneous)

15. L-methionine-R-sulfoxide reductase, EC 1.8.4.14
   L-methionine-R-sulfoxide + Reduced thioredoxin -> H2O + L-Methionine + Oxidized thioredoxin  (cytosol)
   Genes: WP_026812894.1 or WP_026813135.1 or (WP_026812519.1 and WP_026813135.1) or (WP_026813135.1 and WP_026814766.1)

16. METS, EC 2.1.1.13
   5-Methyltetrahydrofolate + L-Homocysteine -> L-Methionine + 5,6,7,8-Tetrahydrofolate  (cytosol)
   Genes: WP_084418809.1

17. Homoserine O-succinyltransferase, EC 2.3.1.46
   L-Homoserine + Succinyl-CoA -> CoA + O-Succinyl-L-homoserine  (cytosol)

18. O-succinylhomoserine lyase (H2S), EC 2.5.1.48
   Hydrogen sulfide + O-Succinyl-L-homoserine -> H+ + L-Homocysteine + Succinate  (cytosol)
   Genes: WP_026811939.1 or WP_026813766.1

19. O succinylhomoserine lyase  elimination   reversible, EC 4.2.99.9
   H2O + O-Succinyl-L-homoserine -> 2-Oxobutanoate + H+ + Ammonium + Succinate  (cytosol)
   Genes: WP_026811939.1 or WP_026812674.1